Siroheme biosynthesis in Pedobacter frigidisoli

Class: Porphyrin-containing compound metabolism. Proteins placed by automatic annotation (unreviewed entries).

Sub-pathway: sirohydrochlorin from precorrin-2
Step 1 of 1: precorrin-2 dehydrogenase (EC 1.3.1.76). Genes: EZ449_16330 (A0A4R0NVW2)
  precorrin-2 + NAD(+) = sirohydrochlorin + NADH + 2 H(+) [RHEA:15613]
